Organism: Fusarium anthophilum. Proteins placed by automatic annotation (unreviewed entries).

Other members. Genes: FANTH_13903 (A0A8H4YLX4), FANTH_11315 (A0A8H4YY88), FANTH_10064 (A0A8H4Z422), FANTH_9138 (A0A8H4Z8I2), FANTH_8037 (A0A8H4ZC28), FANTH_7563 (A0A8H4ZDR9), FANTH_7239 (A0A8H4ZFY1), FANTH_6999 (A0A8H4ZH25), FANTH_4259 (A0A8H4ZQK7), FANTH_2863 (A0A8H4ZTD7), FANTH_1640 (A0A8H4ZVC9), FANTH_140 (A0A8H4ZZH7), FANTH_13270 (A0A8H5DQH6), FANTH_5976 (A0A8H5E6C7), FANTH_1127 (A0A8H5EBQ7), FANTH_237 (A0A8H5ECQ5)

Pathway: protein ubiquitination (protein modification) in Fusarium anthophilum.
